Complex: Predicted complex CHK1-YLR152C
Organism: Saccharomyces cerevisiae S288C
Complex Portal accession: CPX-27973

Components:
- CHK1 (Serine/threonine-protein kinase CHK1, UniProt P38147)
- YLR152C (Uncharacterized transporter YLR152C, UniProt P54072)

Evidence: machine learning method evidence used in automatic assertion (ECO:0008004)